# Base excision repair - Haemaphysalis longicornis (longhorned tick)
KEGG pathway hlg03410
Organism: Haemaphysalis longicornis (longhorned tick) (Eukaryotes > Animals > other Arthropods > Chelicerates)
Projected from a reference pathway through KEGG orthologs, so not all of it need apply to this organism.
Only part of this genome's gene assignments is listed here.
Class: Genetic Information Processing > Replication and repair

Base excision repair (BER) is the predominant DNA damage repair pathway for the processing of small base lesions, derived from oxidation and alkylation damages. BER is normally defined as DNA repair initiated by lesion-specific DNA glycosylases and completed by either of the two sub-pathways: short-patch BER where only one nucleotide is replaced and long-patch BER where 2-13 nucleotides are replaced. Each sub-pathway of BER relies on the formation of protein complexes that assemble at the site of the DNA lesion and facilitate repair in a coordinated fashion. This process of complex formation appears to provide an increase in specificity and efficiency to the BER pathway, thereby facilitating the maintenance of genome integrity by preventing the accumulation of highly toxic repair intermediates.

## Genes
  Pold1 (144158456): DNA polymerase delta subunit 1 [K02327; EC 2.7.7.7]
  Fen1 (144155196): flap endonuclease-1 [K04799; EC 3.1.-.-]
  Pcna (144154971): proliferating cell nuclear antigen [K04802]
  Rfc3 (144144943): replication factor C subunit 3/5 [K10756]
  Rfc38 (144174372): replication factor C subunit 3/5 [K10756]
  Dnalig3 (144137992): DNA ligase 3 [K10776; EC 6.5.1.1]
